Glycolysis in Thomasclavelia spiroformis DSM 1552

Class: Carbohydrate degradation. Proteins placed by automatic annotation (unreviewed entries).

Sub-pathway: D-glyceraldehyde 3-phosphate and glycerone phosphate from D-glucose
Step 2 of 4: glucose-6-phosphate isomerase (EC 5.3.1.9). Genes: pgi (CLOSPI_01100, B1C1K0)
  alpha-D-glucose 6-phosphate = beta-D-fructose 6-phosphate [RHEA:11816]
Step 3 of 4: diphosphate--fructose-6-phosphate 1-phosphotransferase (EC 2.7.1.90). Genes: pfp (CLOSPI_01709, B1C393)
  beta-D-fructose 6-phosphate + diphosphate = beta-D-fructose 1,6-bisphosphate + phosphate + H(+) [RHEA:13613]
Step 3 of 4: 6-phosphofructokinase (EC 2.7.1.11). Genes: pfkA (CLOSPI_00144, B1BYZ0), pfkA (CLOSPI_00737, B1C0K8)
  beta-D-fructose 6-phosphate + ATP = beta-D-fructose 1,6-bisphosphate + ADP + H(+) [RHEA:16109]

Sub-pathway: D-glyceraldehyde 3-phosphate from glycerone phosphate
Step 1 of 1: triose-phosphate isomerase (EC 5.3.1.1). Genes: tpiA (CLOSPI_02518, B1C4R3)
  D-glyceraldehyde 3-phosphate = dihydroxyacetone phosphate [RHEA:18585]

Sub-pathway: pyruvate from D-glyceraldehyde 3-phosphate
Step 2 of 5: phosphoglycerate kinase (EC 2.7.2.3). Genes: pgk (CLOSPI_02517, B1C4R2)
  (2R)-3-phosphoglycerate + ATP = (2R)-3-phospho-glyceroyl phosphate + ADP [RHEA:14801]
Step 3 of 5: phosphoglycerate mutase (2,3-diphosphoglycerate-dependent) (EC 5.4.2.11); phosphoglycerate mutase (2,3-diphosphoglycerate-independent) (EC 5.4.2.12). Genes: gpmI (CLOSPI_00635, B1C0A7)
  (2R)-2-phosphoglycerate = (2R)-3-phosphoglycerate [RHEA:15901]
Step 4 of 5: phosphopyruvate hydratase (EC 4.2.1.11). Genes: eno (CLOSPI_00689, B1C0G0), eno (CLOSPI_00982, B1C199)
  (2R)-2-phosphoglycerate = phosphoenolpyruvate + H2O [RHEA:10164]
Step 5 of 5: pyruvate kinase (EC 2.7.1.40). Genes: pyk (CLOSPI_00145, B1BYZ1), pyk (CLOSPI_01376, B1C2B6)
  pyruvate + ATP = phosphoenolpyruvate + ADP + H(+) [RHEA:18157]

Not placed at a step:
Other members. Genes: CLOSPI_02480 (B1C4M5)
